Molybdopterin biosynthesis in Cedecea neteri SSMD04

Genome GCF_000757825.1 (Gammaproteobacteria); 12 of 12 orthologous groups present.

- ModA, ABC-type molybdate transport system, periplasmic component (COG0725): JT31_RS05880 (WP_038474515.1, 258 aa), JT31_RS10660 (WP_038476631.1, 234 aa)
- ModB, ABC-type molybdate transport system, permease component (COG4149): JT31_RS05875 (WP_038474512.1, 230 aa)
- ModC, ABC-type molybdate transport system, ATPase component (COG4148): JT31_RS05870 (WP_038474509.1, 352 aa)
- MoaA, GTP 3',8-cyclase MoaA (COG2896; EC 4.1.99.22): JT31_RS05800 (WP_038474457.1, 340 aa)
  GTP + AH2 + S-adenosyl-L-methionine = (8S)-3',8-cyclo-7,8-dihydroguanosine 5'-triphosphate + 5'-deoxyadenosine + L-methionine + A + H(+)
- MoaC, Molybdenum cofactor biosynthesis enzyme MoaC (COG0315; EC 4.6.1.17): JT31_RS05790 (WP_038474451.1, 161 aa)
  (8S)-3',8-cyclo-7,8-dihydroguanosine 5'-triphosphate = cyclic pyranopterin phosphate + diphosphate
- MoaE, Molybdopterin synthase catalytic subunit MoaE (COG0314; EC 2.8.1.12): JT31_RS05780 (WP_038474446.1, 150 aa)
  2 [molybdopterin-synthase sulfur-carrier protein]-C-terminal-Gly-aminoethanethioate + cyclic pyranopterin phosphate + H2O = molybdopterin + 2 [molybdopterin-synthase sulfur-carrier protein]-C-terminal Gly-Gly + 2 H(+)
- MoaD, Molybdopterin synthase sulfur carrier subunit MoaD (COG1977; EC 2.8.1.12): JT31_RS05785 (WP_038474448.1, 81 aa)
  2 [molybdopterin-synthase sulfur-carrier protein]-C-terminal-Gly-aminoethanethioate + cyclic pyranopterin phosphate + H2O = molybdopterin + 2 [molybdopterin-synthase sulfur-carrier protein]-C-terminal Gly-Gly + 2 H(+)
- MobA, Molybdopterin-guanine dinucleotide biosynthesis protein A (COG0746; EC 2.7.7.77): JT31_RS12120 (WP_038483057.1, 194 aa)
  Mo-molybdopterin + GTP + H(+) = Mo-molybdopterin guanine dinucleotide + diphosphate
- MobB, Molybdopterin-guanine dinucleotide biosynthesis adapter protein (COG1763): JT31_RS12125 (WP_038477263.1, 174 aa)
- ThiF, Molybdopterin biosynthesis adenylyltransferase (COG0476; EC 2.7.7.80): JT31_RS11000 (WP_038476772.1, 251 aa), JT31_RS19645 (WP_038481137.1, 248 aa)
  [molybdopterin-synthase sulfur-carrier protein]-C-terminal Gly-Gly + ATP + H(+) = [molybdopterin-synthase sulfur-carrier protein]-C-terminal Gly-Gly-AMP + diphosphate
- MoeA, Molybdopterin Mo-transferase (COG0303; EC 2.10.1.1): JT31_RS19650 (WP_038481138.1, 410 aa)
  adenylyl-molybdopterin + molybdate = Mo-molybdopterin + AMP + H(+)
- MoaB, Molybdopterin adenylyltransferase MoaB/MogA (COG0521; EC 2.7.7.75): JT31_RS05795 (WP_038474454.1, 170 aa), JT31_RS08880 (WP_038475704.1, 195 aa)
  molybdopterin + ATP + H(+) = adenylyl-molybdopterin + diphosphate
